Phosphatidylinositol phosphate biosynthesis in Ornithinimicrobium humiphilum

Class: Phospholipid metabolism. Proteins placed by automatic annotation (unreviewed entries).

Member. Genes: FB476_1612 (A0A543KNT7)
  a CDP-1,2-diacyl-sn-glycerol + 1D-myo-inositol 3-phosphate = a 1,2-diacyl-sn-glycero-3-phospho-(1D-myo-inositol-3-phosphate) + CMP + H(+) [RHEA:60504]
  1,2-di-(9Z-octadecenoyl)-sn-glycero-3-cytidine-5'-diphosphate + 1D-myo-inositol 3-phosphate = 1,2-di-(9Z-octadecenoyl)-sn-glycero-3-phospho-(1D-myo-inositol-3-phosphate) + CMP + H(+) [RHEA:61216]
